Organism: Pseudomonas caspiana. Proteins placed by automatic annotation (unreviewed entries).

Member: glutathione gamma-glutamate hydrolase (EC 3.4.19.13); gamma-glutamyltransferase (EC 2.3.2.2). Genes: AUC60_10860 (A0A1Y3P2A1)
  glutathione + H2O = L-cysteinylglycine + L-glutamate [RHEA:28807]
  an S-substituted glutathione + H2O = an S-substituted L-cysteinylglycine + L-glutamate [RHEA:59468]
  an N-terminal (5-L-glutamyl)-[peptide] + an alpha-amino acid = 5-L-glutamyl amino acid + an N-terminal L-alpha-aminoacyl-[peptide] [RHEA:23904]
Member: glutathione gamma-glutamate hydrolase (EC 3.4.19.13); gamma-glutamyltransferase (EC 2.3.2.2). Genes: AUC60_20835 (A0A1Y3NWI2)
  an S-substituted glutathione + H2O = an S-substituted L-cysteinylglycine + L-glutamate [RHEA:59468]
  an N-terminal (5-L-glutamyl)-[peptide] + an alpha-amino acid = 5-L-glutamyl amino acid + an N-terminal L-alpha-aminoacyl-[peptide] [RHEA:23904]
  glutathione + H2O = L-cysteinylglycine + L-glutamate [RHEA:28807]
Member: glutathione gamma-glutamate hydrolase (EC 3.4.19.13); gamma-glutamyltransferase (EC 2.3.2.2). Genes: AUC60_14195 (A0A1Y3NZZ0)
  an S-substituted glutathione + H2O = an S-substituted L-cysteinylglycine + L-glutamate [RHEA:59468]
  glutathione + H2O = L-cysteinylglycine + L-glutamate [RHEA:28807]
  an N-terminal (5-L-glutamyl)-[peptide] + an alpha-amino acid = 5-L-glutamyl amino acid + an N-terminal L-alpha-aminoacyl-[peptide] [RHEA:23904]

Pathway: glutathione metabolism (sulfur metabolism) in Pseudomonas caspiana.
